Organism: Chlamydomonas eustigma. Proteins placed by automatic annotation (unreviewed entries).

Member. Genes: CEUSTIGMA_g5482.t1 (A0A250X5K5), CEUSTIGMA_g10533.t1 (A0A250XJ57)
  ATP + H2O = ADP + phosphate + H(+) [RHEA:13065]
Other members. Genes: CEUSTIGMA_g1269.t1 (A0A250WSK7), CEUSTIGMA_g8855.t1 (A0A250XEC0), CEUSTIGMA_g11242.t1 (A0A250XL68)

Pathway: polypeptide chain elongation (protein biosynthesis) in Chlamydomonas eustigma.
